Phospholipid metabolism in Kocuria tytonicola

Class: Lipid metabolism. Proteins placed by automatic annotation (unreviewed entries).

Other members. Genes: pgsA (EAE32_09640, A0A3L9L5Z6)
